Sulfur metabolism in Tursiops truncatus

Class: Energy metabolism. Proteins placed by automatic annotation (unreviewed entries).

Member: sulfite oxidase (EC 1.8.3.1). Genes: SUOX (A0A6J3S648)
  sulfite + O2 + H2O = sulfate + H2O2 [RHEA:24600]
